Pyruvate oxidation in Roseicitreum antarcticum ZS2-28

Genome GCF_014681765.1 (Alphaproteobacteria); 4 of 10 orthologous groups present.

- AcoB, Pyruvate/2-oxoglutarate/acetoin dehydrogenase complex, dehydrogenase (E1) component, beta subunit (COG0022; EC 1.2.4.1): H9529_RS01280 (WP_092885791.1, 460 aa), H9529_RS08550 (WP_092891568.1, 331 aa)
- AceF, Pyruvate/2-oxoglutarate dehydrogenase complex, dihydrolipoamide acyltransferase (E2) component (COG0508; EC 2.3.1.12): H9529_RS01275 (WP_092885789.1, 438 aa), H9529_RS01280 (WP_092885791.1, 460 aa), H9529_RS07625 (WP_092887567.1, 495 aa), H9529_RS08555 (WP_092891570.1, 441 aa), H9529_RS08565 (WP_092891574.1, 294 aa)
- PorG, Pyruvate:ferredoxin oxidoreductase or related 2-oxoacid:ferredoxin oxidoreductase, gamma subunit (COG1014; EC 1.2.7.1): H9529_RS03410 (WP_092891143.1, 1140 aa)
- AcoA, TPP-dependent pyruvate or acetoin dehydrogenase subunit alpha (COG1071; EC 1.2.4.1): H9529_RS01285 (WP_092885793.1, 329 aa), H9529_RS08545 (WP_092891566.1, 325 aa)
Not found in this genome: PorA (COG0674), PorB (COG1013), PorD (COG1144), PflD (COG1882), AceE (COG2609), PDC1 (COG3961)
